Phenylalanine, tyrosine and tryptophan biosynthesis - Neophocaena asiaeorientalis asiaeorientalis (Yangtze finless porpoise)
KEGG pathway nasi00400
Organism: Neophocaena asiaeorientalis asiaeorientalis (Yangtze finless porpoise) (Eukaryotes > Animals > Mammals > Artiodactyla)
Genes are placed on KEGG's reference pathway by orthology. The organism may not use every step.
Class: Metabolism > Amino acid metabolism

[Reactions]
Phenylpyruvate <=> L-Phenylalanine. L-Phenylalanine + 2-Oxoglutarate <=> Phenylpyruvate + L-Glutamate (R00694, EC 2.6.1.1, 2.6.1.5). Catalysed by tyrosine aminotransferase: TAT (112393483); aspartate aminotransferase, cytoplasmic: GOT1 (112392995), GOT1L1 (112413238); aspartate aminotransferase, mitochondrial: GOT2 (112403206).
3-(4-Hydroxyphenyl)pyruvate <=> L-Tyrosine. L-Tyrosine + 2-Oxoglutarate <=> 3-(4-Hydroxyphenyl)pyruvate + L-Glutamate (R00734, EC 2.6.1.1, 2.6.1.5). Catalysed by tyrosine aminotransferase: TAT; aspartate aminotransferase, cytoplasmic: GOT1, GOT1L1; aspartate aminotransferase, mitochondrial: GOT2.
L-Phenylalanine => Phenylpyruvate. L-Phenylalanine + H2O + Oxygen <=> Phenylpyruvate + Ammonia + Hydrogen peroxide (R00689, EC 1.4.3.2). Catalysed by L-amino-acid oxidase: 112399533, IL4I1 (112415583).
L-Phenylalanine => L-Tyrosine. Tetrahydrobiopterin + L-Phenylalanine + Oxygen <=> Dihydrobiopterin + L-Tyrosine + H2O (R01795, EC 1.14.16.1). Catalysed by phenylalanine-4-hydroxylase: PAH (112391047).
L-Tyrosine => 3-(4-Hydroxyphenyl)pyruvate. L-Tyrosine + H2O + Oxygen <=> 3-(4-Hydroxyphenyl)pyruvate + Ammonia + Hydrogen peroxide (R00729, EC 1.4.3.2). Catalysed by L-amino-acid oxidase: 112399533, IL4I1.
